Pseudomonas vancouverensis BS3656
=================================

Carbohydrate-active enzymes of this genome, by CAZy family (locus or protein name [GenBank protein]).
Taxonomy ID: 95300
Lineage: cellular organisms; Bacteria; Pseudomonadati; Pseudomonadota; Gammaproteobacteria; Pseudomonadales; Pseudomonadaceae; Pseudomonas
Glycoside Hydrolases (GH) in 34 proteins; GlycosylTransferases (GT) in 52 proteins; Polysaccharide Lyases (PL) in 2 proteins; Carbohydrate Esterases (CE) in 4 proteins; Auxiliary Activitys (AA) in 1 proteins; Carbohydrate-Binding Modules (CBM) in 8 proteins

GH3 (2): SAMN05216558_3843 [SDV13288.1]; SAMN05216558_1109 [SDU95400.1]
GH8 (1): SAMN05216558_4996 [SDV15523.1]
GH13 (3): SAMN05216558_2366 [SDV05411.1]; SAMN05216558_2367 [SDV05417.1]; SAMN05216558_2358 [SDV05366.1]
GH15 (1): SAMN05216558_0834 [SDU93108.1]
GH16 (1): SAMN05216558_2161 [SDV04061.1]
GH17 (1): SAMN05216558_3453 [SDV11579.1]
GH17+GT2 (1): SAMN05216558_0329 [SDU88973.1]
GH19 (2): SAMN05216558_1878 [SDV01813.1]; SAMN05216558_1325 [SDU97146.1]
GH23 (6): SAMN05216558_4968 [SDV15467.1]; SAMN05216558_1096 [SDU95285.1]; SAMN05216558_2576 [SDV06587.1]; SAMN05216558_1413 [SDU97867.1]; SAMN05216558_0210 [SDU87875.1]; SAMN05216558_0765 [SDU92570.1]
GH23+CBM50+CBM50 (1): SAMN05216558_2458 [SDV05926.1]
GH33 (1): neuraminidase [SDV08865.1]
GH50 (1): SAMN05216558_3897 [SDV13394.1]
GH73 (1): SAMN05216558_3640 [SDV12628.1]
GH77 (1): SAMN05216558_2357 [SDV05361.1]
GH102 (1): SAMN05216558_5491 [SDV16485.1]
GH103 (2): SAMN05216558_5803 [SDV17073.1]; SAMN05216558_5796 [SDV17060.1]
GH186 (2): SAMN05216558_4792 [SDV15128.1]; SAMN05216558_0280 [SDU88517.1]
GHnc (3): SAMN05216558_1316 [SDU97071.1]; SAMN05216558_0564 [SDU90956.1]; SAMN05216558_5797 [SDV17062.1]
GT1 (2): SAMN05216558_2853 [SDV08210.1]; SAMN05216558_2847 [SDV08174.1]
GT2 (16): SAMN05216558_4998 [SDV15527.1]; SAMN05216558_4791 [SDV15126.1]; SAMN05216558_3629 [SDV12577.1]; SAMN05216558_4719 [SDV14984.1]; SAMN05216558_3321 [SDV10870.1]; SAMN05216558_1591 [SDU99399.1]; SAMN05216558_2331 [SDV05219.1]; SAMN05216558_0741 [SDU92367.1]; SAMN05216558_0067 [SDU86502.1]; SAMN05216558_1078 [SDU95134.1]; SAMN05216558_1540 [SDU98967.1]; SAMN05216558_1080 (fragment) [SDU95150.1]; SAMN05216558_0255 [SDU88286.1]; SAMN05216558_0137 [SDU87141.1]; SAMN05216558_1539 [SDU98959.1]; SAMN05216558_2164 [SDV04082.1]
GT2+GT2 (1): SAMN05216558_3637 [SDV12614.1]
GT4 (10): SAMN05216558_4690 [SDV14926.1]; SAMN05216558_4683 [SDV14912.1]; SAMN05216558_4270 [SDV14123.1]; SAMN05216558_4678 [SDV14902.1]; SAMN05216558_2167 [SDV04104.1]; SAMN05216558_0733 [SDU92299.1]; SAMN05216558_2166 [SDV04095.1]; SAMN05216558_1077 [SDU95125.1]; SAMN05216558_0735 [SDU92316.1]; SAMN05216558_1542 [SDU98984.1]
GT5 (1): SAMN05216558_2355 [SDV05350.1]
GT9 (2): SAMN05216558_4692 [SDV14930.1]; SAMN05216558_4691 [SDV14928.1]
GT19 (1): SAMN05216558_0355 [SDU89209.1]
GT26 (1): SAMN05216558_2168 [SDV04111.1]
GT28 (1): SAMN05216558_0105 [SDU86846.1]
GT30 (1): SAMN05216558_4666 [SDV14879.1]
GT35 (1): SAMN05216558_4814 [SDV15172.1]
GT51 (3): SAMN05216558_5435 [SDV16373.1]; SAMN05216558_4760 [SDV15066.1]; SAMN05216558_5963 [SDV17374.1]
GT83 (3): SAMN05216558_2334 [SDV05237.1]; SAMN05216558_2318 [SDV05136.1]; SAMN05216558_3319 [SDV10858.1]
GT104 (1): SAMN05216558_3525 [SDV11998.1]
GT119 (2): SAMN05216558_0104 [SDU86837.1]; SAMN05216558_5795 [SDV17058.1]
GT121 (2): SAMN05216558_4676 [SDV14898.1]; SAMN05216558_1541 [SDU98975.1]
GTnc (3): SAMN05216558_4680 [SDV14906.1]; SAMN05216558_3625 [SDV12559.1]; SAMN05216558_2108 [SDV03690.1]
PL5 (1): SAMN05216558_0131 [SDU87088.1]
PL7 (1): SAMN05216558_5503 [SDV16509.1]
CE4 (2): SAMN05216558_2634 [SDV06937.1]; SAMN05216558_0941 [SDU94007.1]
CE9 (1): SAMN05216558_0216 [SDU87933.1]
CE11 (1): SAMN05216558_0111 [SDU86902.1]
AA10+CBM73 (1): SAMN05216558_4748 [SDV15042.1]
CBM48+GH13 (3): SAMN05216558_2360 [SDV05377.1]; SAMN05216558_2356 [SDV05355.1]; SAMN05216558_2365 [SDV05406.1]
CBM50 (3): SAMN05216558_4636 [SDV14820.1]; SAMN05216558_4883 [SDV15304.1]; SAMN05216558_0372 [SDU89372.1]